Peptidoglycan biosynthesis - Stanieria cyanosphaera
KEGG pathway scs00550
Organism: Stanieria cyanosphaera (Prokaryotes > Bacteria > Cyanobacteriota > Stanieria)
Projected from a reference pathway through KEGG orthologs, so not all of it need apply to this organism.
Class: Metabolism > Glycan biosynthesis and metabolism

Peptidoglycan is a macromolecule made of long aminosugar strands cross-linked by short peptides. It forms the cell wall in bacteria surrounding the cytoplasmic membrane. The glycan strands are typically comprised of repeating N-acetylglucosamine (GlcNAc) and N-acetylmuramic acid (MurNAc) disaccharides. Each MurNAc is linked to a peptide of three to five amino acid residues. Disaccharide subunits are first assembled on the cytoplasmic side of the bacterial membrane on a polyisoprenoid anchor (lipid I and II). Polymerization of disaccharide subunits by transglycosylases and cross-linking of glycan strands by transpeptidases occur on the other side of the membrane. Bacterial cell wall biosynthesis inhibitors form a major class of antibiotics.

Reactions
  UDP-N-acetyl-alpha-D-glucosamine => UDP-N-acetyl-3-(1-carboxyvinyl)-D-glucosamine. Phosphoenolpyruvate + UDP-N-acetyl-alpha-D-glucosamine <=> UDP-N-acetyl-3-(1-carboxyvinyl)-D-glucosamine + Orthophosphate (R00660, EC 2.5.1.7). Catalysed by UDP-N-acetylglucosamine 1-carboxyvinyltransferase: Sta7437_4439.
  UDP-N-acetyl-3-(1-carboxyvinyl)-D-glucosamine => UDP-N-acetylmuramate. UDP-N-acetylmuramate + NAD+ <=> UDP-N-acetyl-3-(1-carboxyvinyl)-D-glucosamine + NADH + H+ (R03191, EC 1.3.1.98). Catalysed by UDP-N-acetylmuramate dehydrogenase: Sta7437_0240.
  UDP-N-acetylmuramate => UDP-N-acetylmuramoyl-L-alanine. ATP + UDP-N-acetylmuramate + L-Alanine <=> ADP + Orthophosphate + UDP-N-acetylmuramoyl-L-alanine (R03193, EC 6.3.2.8). Catalysed by UDP-N-acetylmuramate--alanine ligase: Sta7437_0239.
  UDP-N-acetylmuramoyl-L-alanine => UDP-N-acetylmuramoyl-L-alanyl-D-glutamate. ATP + UDP-N-acetylmuramoyl-L-alanine + D-Glutamate <=> ADP + Orthophosphate + UDP-N-acetylmuramoyl-L-alanyl-D-glutamate (R02783, EC 6.3.2.9). Catalysed by UDP-N-acetylmuramoylalanine--D-glutamate ligase: Sta7437_3335.
  UDP-N-acetylmuramoyl-L-alanyl-gamma-D-glutamyl-L-lysine + D-Alanyl-D-alanine => UDPMurNAc(oyl-L-Ala-D-gamma-Glu-L-Lys-D-Ala-D-Ala). ATP + UDP-N-acetylmuramoyl-L-alanyl-gamma-D-glutamyl-L-lysine + D-Alanyl-D-alanine <=> ADP + Orthophosphate + UDPMurNAc(oyl-L-Ala-D-gamma-Glu-L-Lys-D-Ala-D-Ala) (R04573, EC 6.3.2.10). Catalysed by UDP-N-acetylmuramoyl-tripeptide--D-alanyl-D-alanine ligase: Sta7437_2472.
  UDPMurNAc(oyl-L-Ala-D-gamma-Glu-L-Lys-D-Ala-D-Ala) + di-trans,poly-cis-Undecaprenyl phosphate => MurAc(oyl-L-Ala-D-gamma-Glu-L-Lys-D-Ala-D-Ala)-diphospho-undecaprenol. UDPMurNAc(oyl-L-Ala-D-gamma-Glu-L-Lys-D-Ala-D-Ala) + di-trans,poly-cis-Undecaprenyl phosphate <=> UMP + MurAc(oyl-L-Ala-D-gamma-Glu-L-Lys-D-Ala-D-Ala)-diphospho-undecaprenol (R05629, EC 2.7.8.13). Catalysed by phospho-N-acetylmuramoyl-pentapeptide-transferase: Sta7437_1718.
  MurAc(oyl-L-Ala-D-gamma-Glu-L-Lys-D-Ala-D-Ala)-diphospho-undecaprenol => Undecaprenyl-diphospho-N-acetylmuramoyl-(N-acetylglucosamine)-L-alanyl-gamma-D-glutamyl-L-lysyl-D-alanyl-D-alanine. MurAc(oyl-L-Ala-D-gamma-Glu-L-Lys-D-Ala-D-Ala)-diphospho-undecaprenol + UDP-N-acetyl-alpha-D-glucosamine <=> Undecaprenyl-diphospho-N-acetylmuramoyl-(N-acetylglucosamine)-L-alanyl-gamma-D-glutamyl-L-lysyl-D-alanyl-D-alanine + UDP (R05662, EC 2.4.1.227). Catalysed by UDP-N-acetylglucosamine--N-acetylmuramyl-(pentapeptide) pyrophosphoryl-undecaprenol N-acetylglucosamine transferase: Sta7437_2769.
  Undecaprenyl-diphospho-N-acetylmuramoyl-(N-acetylglucosamine)-L-alanyl-gamma-D-glutamyl-L-lysyl-D-alanyl-D-alanine => Undecaprenyl-diphospho-N-acetylmuramoyl-(N-acetylglucosamine)-L-alanyl-D-isoglutaminyl-L-lysyl-D-alanyl-D-alanine. ATP + Undecaprenyl-diphospho-N-acetylmuramoyl-(N-acetylglucosamine)-L-alanyl-gamma-D-glutamyl-L-lysyl-D-alanyl-D-alanine + Ammonia <=> ADP + Orthophosphate + Undecaprenyl-diphospho-N-acetylmuramoyl-(N-acetylglucosamine)-L-alanyl-D-isoglutaminyl-L-lysyl-D-alanyl-D-alanine (R05030, EC 6.3.5.13). Catalysed by lipid II isoglutaminyl synthase (glutamine-hydrolysing): Sta7437_3802; lipid II isoglutaminyl synthase (glutamine-hydrolysing): Sta7437_3109.
  UDP-N-acetylmuramoyl-L-alanyl-D-glutamate => UDP-N-acetylmuramoyl-L-alanyl-gamma-D-glutamyl-meso-2,6-diaminopimelate. ATP + UDP-N-acetylmuramoyl-L-alanyl-D-glutamate + meso-2,6-Diaminoheptanedioate <=> ADP + Orthophosphate + UDP-N-acetylmuramoyl-L-alanyl-gamma-D-glutamyl-meso-2,6-diaminopimelate (R02788, EC 6.3.2.13). Catalysed by UDP-N-acetylmuramoyl-L-alanyl-D-glutamate--2,6-diaminopimelate ligase: Sta7437_3865.
  UDP-N-acetylmuramoyl-L-alanyl-gamma-D-glutamyl-meso-2,6-diaminopimelate + D-Alanyl-D-alanine => UDP-N-acetylmuramoyl-L-alanyl-D-glutamyl-6-carboxy-L-lysyl-D-alanyl-D-alanine. ATP + UDP-N-acetylmuramoyl-L-alanyl-gamma-D-glutamyl-meso-2,6-diaminopimelate + D-Alanyl-D-alanine <=> ADP + Orthophosphate + UDP-N-acetylmuramoyl-L-alanyl-D-glutamyl-6-carboxy-L-lysyl-D-alanyl-D-alanine (R04617, EC 6.3.2.10). Catalysed by UDP-N-acetylmuramoyl-tripeptide--D-alanyl-D-alanine ligase: Sta7437_2472.
  UDP-N-acetylmuramoyl-L-alanyl-D-glutamyl-6-carboxy-L-lysyl-D-alanyl-D-alanine + di-trans,poly-cis-Undecaprenyl phosphate => Undecaprenyl-diphospho-N-acetylmuramoyl-L-alanyl-D-glutamyl-meso-2,6-diaminopimeloyl-D-alanyl-D-alanine. UDP-N-acetylmuramoyl-L-alanyl-D-glutamyl-6-carboxy-L-lysyl-D-alanyl-D-alanine + di-trans,poly-cis-Undecaprenyl phosphate <=> UMP + Undecaprenyl-diphospho-N-acetylmuramoyl-L-alanyl-D-glutamyl-meso-2,6-diaminopimeloyl-D-alanyl-D-alanine (R05630, EC 2.7.8.13). Catalysed by phospho-N-acetylmuramoyl-pentapeptide-transferase: Sta7437_1718.
  Undecaprenyl-diphospho-N-acetylmuramoyl-L-alanyl-D-glutamyl-meso-2,6-diaminopimeloyl-D-alanyl-D-alanine => Undecaprenyl-diphospho-N-acetylmuramoyl-(N-acetylglucosamine)-L-alanyl-D-glutamyl-meso-2,6-diaminopimeloyl-D-alanyl-D-alanine. Undecaprenyl-diphospho-N-acetylmuramoyl-L-alanyl-D-glutamyl-meso-2,6-diaminopimeloyl-D-alanyl-D-alanine + UDP-N-acetyl-alpha-D-glucosamine <=> Undecaprenyl-diphospho-N-acetylmuramoyl-(N-acetylglucosamine)-L-alanyl-D-glutamyl-meso-2,6-diaminopimeloyl-D-alanyl-D-alanine + UDP (R05032, EC 2.4.1.227). Catalysed by UDP-N-acetylglucosamine--N-acetylmuramyl-(pentapeptide) pyrophosphoryl-undecaprenol N-acetylglucosamine transferase: Sta7437_2769.
  UDP-N-acetyl-3-(1-carboxyvinyl)-D-glucosamine => UDP-N-acetylmuramate. UDP-N-acetylmuramate + NADP+ <=> UDP-N-acetyl-3-(1-carboxyvinyl)-D-glucosamine + NADPH + H+ (R03192, EC 1.3.1.98). Catalysed by UDP-N-acetylmuramate dehydrogenase: Sta7437_0240.
  D-Alanine <=> D-Alanyl-D-alanine. ATP + 2 D-Alanine <=> ADP + Orthophosphate + D-Alanyl-D-alanine (R01150, EC 6.3.2.4). Catalysed by D-alanine-D-alanine ligase: Sta7437_4065, Sta7437_3448.
  trans,trans-Farnesyl diphosphate => di-trans,poly-cis-Undecaprenyl diphosphate. trans,trans-Farnesyl diphosphate + 8 Isopentenyl diphosphate <=> di-trans,poly-cis-Undecaprenyl diphosphate + 8 Diphosphate (R06447, EC 2.5.1.31). Catalysed by undecaprenyl diphosphate synthase: Sta7437_3202.
  di-trans,poly-cis-Undecaprenyl diphosphate => di-trans,poly-cis-Undecaprenyl phosphate. di-trans,poly-cis-Undecaprenyl diphosphate + H2O <=> di-trans,poly-cis-Undecaprenyl phosphate + Orthophosphate (R05627, EC 3.6.1.27). Catalysed by undecaprenyl-diphosphatase: Sta7437_3079.

Other genes on the map
  Sta7437_3356: penicillin-binding protein, 1A family [K05366; EC 2.4.99.28, 3.4.16.4]
  Sta7437_2224: penicillin-binding protein 2 [K05515; EC 3.4.16.4]
  Sta7437_1827: penicillin-binding protein transpeptidase [K03587; EC 3.4.16.4]
  Sta7437_3112: peptidase S13 D-Ala-D-Ala carboxypeptidase C [K07259; EC 3.4.16.4, 3.4.21.-]
  Sta7437_3952: peptidase M15B and M15C DD-carboxypeptidase VanY/endolysin [K07260; EC 3.4.17.14]
